# Benzoate degradation (catBCIJFD Operon activation) (SMP0536946)

Organism: Veillonella dispar ATCC 17748
Category: Metabolite Pathway / Metabolic
Propagated by homology from SMP0290490

## Genes in the diagram
VEIDISOL_00567, VEIDISOL_01794, menC, engB, VEIDISOL_01430, menH, cydD, hypE

## Compounds and other labels in the diagram
3-Oxoadipyl-CoA; Acetyl-CoA; Catechol; cis,cis-Muconic acid; Coenzyme A; Hydrogen Ion; Oxygen; Promoter; Succinic acid; Succinyl-CoA; Water

## Summary
The benzoate degradation pathway involves the conversion of benzoate into intermediates that can enter central metabolic pathways such as the TCA cycle. This process is mediated by the catBCIJFD operon, which encodes enzymes responsible for the ortho-cleavage pathway of catechol, a key intermediate in benzoate catabolism. The catBCIJFD operon is made up of 6 genes (catB, catC, catI, catJ, catF and catD). It is regulated by two genes outside of the operon - CatM and an adjacent gene, benM, which encode LysR-type transcriptional regulators that can act both as activators and repressors of the catBCIJFD operon. cis,cis-muconate (CCM), produced from catechol ring cleavage, interacts with the LysR-type transcriptional regulator, to activate expression catBCIJFD operon. catB encodes Muconate cycloisomerase 1, an enzyme that converts cis,cis-muconate (a product of catechol cleavage) into muconolactone, catC encodes Muconolactone Delta-isomerase, which converts muconolactone into beta-ketoadipate enol-lactone, catD encodes β-ketoadipate enol-lactone hydrolase II also referred to as 3-oxoadipate enol-lactonase 2, which catalyzes the formation of beta-ketoadipate from beta-ketoadipate enol-lactone, catI and catJ encode 3-oxoadipate CoA-transferase subunit A and 3-oxoadipate CoA-transferase subunit B, which catalyze conversion of beta-ketoadipate to beta-ketoadipyl-CoA and lastly, catF encodes Beta-ketoadipyl-CoA thiolase, which converts beta-ketoadipyl-CoA into Succinyl-CoA and Acetyl-CoA which can then enter the TCA cycle.